EMBL GEMs Listeria grayi DSM 20601: Transport
Organism: Listeria grayi DSM 20601
76 reactions and 92 genes.
The model file names no subsystems; reactions are grouped by the subsystem or pathway that their identifiers have in BiGG, VMH, KEGG or MetaCyc, so a group may be only a fragment of its pathway.

reaction | equation | compartment | EC | gene rule | PMID
2HXMPt6: 2  hydroxymethyl phenol transport inout via proton symport | H+ [extracellular space] + 2 Hydroxymethyl phenol [extracellular space] ⇌ H+ [cytosol] + 2 Hydroxymethyl phenol [cytosol] | several | - | - | -
2PGLYCt6: 2 Phosphoglycolate transport inout via proton symport | H+ [extracellular space] + 2-Phosphoglycolate [extracellular space] ⇌ 2-Phosphoglycolate [cytosol] + H+ [cytosol] | several | - | - | -
ABTt_1: L arabinitol transport via passive diffusion | L Arabinitol [extracellular space] ⇌ L Arabinitol [cytosol] | several | - | - | -
ARBTpts: Arbutin transport via PEPPyr PTS | Phosphoenolpyruvate [cytosol] + Arbutin [extracellular space] → Arbutin 6-phosphate [cytosol] + Pyruvate [cytosol] | several | - | WP_003754994.1 and WP_003757609.1 and EL241_RS09085 | -
CD2abc1: Cadmium transport out via ABC system | ATP [cytosol] + Cadmium [cytosol] + H2O [cytosol] → ADP [cytosol] + H+ [cytosol] + Phosphate [cytosol] + Cadmium [extracellular space] | several | 3.6.3.46 | WP_013315200.1 | -
CD2t4: Cadminum transport out via antiport | Cadmium [cytosol] + H+ [extracellular space] + Potassium [extracellular space] → H+ [cytosol] + Potassium [cytosol] + Cadmium [extracellular space] | several | - | EL241_RS12550 | -
CELLBpts_1: Cellobiose transport via PEP:Pyr PTS | Phosphoenolpyruvate [cytosol] + Cellobiose [extracellular space] → Pyruvate [periplasm] + 6pgg c [cytosol] | several | - | EL241_RS11355 or (EL241_RS00585 and EL241_RS13415) | -
CHLabc: Choline transport via ABC system | ATP [cytosol] + H2O [cytosol] + Choline [extracellular space] → ADP [cytosol] + Choline [cytosol] + H+ [cytosol] + Phosphate [cytosol] | several | - | (WP_003755887.1 and WP_003755889.1) or (EL241_RS06730 and EL241_RS06725 and EL241_RS06720 and EL241_RS06715) | -
CHOLSabc_1: Choline sulfate transport in via ABC system | ATP [cytosol] + H2O [cytosol] + Choline sulfate [extracellular space] → ADP [cytosol] + H+ [cytosol] + Phosphate [cytosol] + Choline sulfate [cytosol] | several | - | EL241_RS06730 and EL241_RS06725 and EL241_RS06720 and EL241_RS06715 | -
CITt12: Citrate transport in via Ni complex | Citrate [extracellular space] + H+ [extracellular space] + Nickel [extracellular space] → Citrate [cytosol] + H+ [cytosol] + Nickel [cytosol] | several | - | - | -
COabc: Cobalt transport via ABC system | ATP [cytosol] + H2O [cytosol] + Co2+ [extracellular space] → ADP [cytosol] + Co2+ [cytosol] + H+ [cytosol] + Phosphate [cytosol] | several | - | EL241_RS12730 and EL241_RS12725 and WP_040486552.1 | -
CRNabc: L-carnitine transport via ABC system | ATP [cytosol] + H2O [cytosol] + L-Carnitine [extracellular space] → ADP [cytosol] + L-Carnitine [cytosol] + H+ [cytosol] + Phosphate [cytosol] | several | - | (WP_003755887.1 and WP_003755889.1) or (EL241_RS06730 and EL241_RS06725 and EL241_RS06720 and EL241_RS06715) | -
CYTDt2: Cytidine transport in via proton symport | Cytidine [extracellular space] + H+ [extracellular space] → Cytidine [cytosol] + H+ [cytosol] | several | - | EL241_RS02945 | -
DACTt3: Diacetyl transport out via proton antiport | H+ [extracellular space] + Diacetyl [cytosol] → H+ [cytosol] + Diacetyl [extracellular space] | several | - | - | -
DALAt2r: D-alanine transport via proton symport | D-Alanine [extracellular space] + H+ [extracellular space] ⇌ D-Alanine [cytosol] + H+ [cytosol] | several | - | EL241_RS02410 | -
DDCAt2pp: Dodecanoate transport via proton symport | Dodecanoate (n-C12:0) [periplasm] + H+ [periplasm] → Dodecanoate (n-C12:0) [cytosol] + H+ [cytosol] | several | - | - | -
DEXTRINt2: Dextrin transport in via proton symport | H+ [extracellular space] + Dextrin [extracellular space] → H+ [cytosol] + Dextrin [cytosol] | several | - | - | -
DIPEPabc15: Dipeptide transport via ABC system  cgly | ATP [cytosol] + H2O [cytosol] + Cys-Gly [extracellular space] → ADP [cytosol] + Cys-Gly [cytosol] + H+ [cytosol] + Phosphate [cytosol] | several | - | WP_003754478.1 and opp3b and WP_003754480.1 and EL241_RS10540 | -
DSERt2: D-serine transport via proton symport | H+ [extracellular space] + D-Serine [extracellular space] ⇌ H+ [cytosol] + D-Serine [cytosol] | several | - | EL241_RS02410 | -
FE2abc: Iron (II) transport via ABC system | ATP [cytosol] + H2O [cytosol] + Fe2+ [extracellular space] → ADP [cytosol] + Fe2+ [cytosol] + H+ [cytosol] + Phosphate [cytosol] | several | - | WP_003754759.1 or obgE or WP_003756836.1 or (WP_003754760.1 and era) | -
FE3t: Ferric iron uptake, plasma membrane | Fe3+ [extracellular space] → Fe3+ [cytosol] | several | - | WP_003757810.1 and WP_003757812.1 and WP_003757813.1 | -
FOLt: Folate transport via proton simport | H+ [extracellular space] + Folate [extracellular space] ⇌ H+ [cytosol] + Folate [cytosol] | several | - | - | -
FRUpts: D-fructose transport via PEP:Pyr PTS | Phosphoenolpyruvate [cytosol] + D-Fructose [extracellular space] → D-Fructose 1-phosphate [cytosol] + Pyruvate [cytosol] | several | - | WP_003754342.1 or WP_003757596.1 or (EL241_RS01855 and WP_003757393.1) or (WP_003754342.1 and WP_003754994.1 and EL241_RS09085) | -
GALTpts: Galactitol transport via PEP:Pyr PTS | Phosphoenolpyruvate [cytosol] + Galactitol [extracellular space] → Galactitol 1-phosphate [cytosol] + Pyruvate [cytosol] | several | - | WP_003757118.1 and EL241_RS12635 and WP_040486555.1 | -
GAMpts: D-glucosamine transport via PEP:Pyr PTS | Phosphoenolpyruvate [cytosol] + D-Glucosamine [extracellular space] → D-Glucosamine 6-phosphate [cytosol] + Pyruvate [cytosol] | several | - | WP_003754994.1 and WP_003755040.1 and EL241_RS09085 | -
GBBTNabc: Gamma butyrobetaine transport in via ABC system | ATP [cytosol] + H2O [cytosol] + Gamma-butyrobetaine [extracellular space] → ADP [cytosol] + Gamma-butyrobetaine [cytosol] + H+ [cytosol] + Phosphate [cytosol] | several | - | EL241_RS06730 and EL241_RS06725 and EL241_RS06720 and EL241_RS06715 | -
GLCNt2ir: D gluconate transport via proton symport | H+ [extracellular space] + D Gluconate [extracellular space] → H+ [cytosol] + D Gluconate [cytosol] | several | - | - | -
GLUabc: L-glutamate transport via ABC system | ATP [cytosol] + H2O [cytosol] + L-Glutamate [extracellular space] → ADP [cytosol] + L-Glutamate [cytosol] + H+ [cytosol] + Phosphate [cytosol] | several | 3.6.3.21 | EL241_RS10770 and EL241_RS10765 | -
GLUt4: Na+/glutamate symport | L-Glutamate [extracellular space] + Sodium [extracellular space] → L-Glutamate [cytosol] + Sodium [cytosol] | several | - | EL241_RS04655 | -
GLYBabc: Glycine betaine transport via ABC system | ATP [cytosol] + H2O [cytosol] + Glycine betaine [extracellular space] → ADP [cytosol] + Glycine betaine [cytosol] + H+ [cytosol] + Phosphate [cytosol] | several | - | (WP_003755887.1 and WP_003755889.1) or (WP_003755036.1 and WP_003755038.1 and EL241_RS08980) or (EL241_RS06730 and EL241_RS06725 and EL241_RS06720 and EL241_RS06715) | -
GLYBt2r: Glycine betaine transport via proton symport, reversible | Glycine betaine [extracellular space] + H+ [extracellular space] ⇌ Glycine betaine [cytosol] + H+ [cytosol] | several | - | - | -
GLYCt1: Glycerol transport via uniport (facilitated diffusion) | Glycerol [extracellular space] → Glycerol [cytosol] | several | - | WP_003755639.1 | -
HDCAt2pp: Hexadecanoate transport via proton symport | H+ [periplasm] + Hexadecanoate (n-C16:0) [periplasm] → H+ [cytosol] + Hexadecanoate (n-C16:0) [cytosol] | several | - | EL241_RS12300 | -
HGt: Mercury transport | Hg2+ [extracellular space] ⇌ Hg2+ [cytosol] | several | - | WP_003758535.1 | -
HPACt2r: Ydroxyphenylacetate transport in via proton symporter | H+ [extracellular space] + 4-Hydroxyphenylacetate [extracellular space] ⇌ H+ [cytosol] + 4-Hydroxyphenylacetate [cytosol] | several | - | - | -
HQNt6: Hydroquinone transport inout via proton symport | H+ [extracellular space] + Hydroquinone [extracellular space] ⇌ H+ [cytosol] + Hydroquinone [cytosol] | several | - | - | -
LCTSabc: Lactose transport via ABC system (import) | ATP [cytosol] + H2O [cytosol] + Lactose [extracellular space] → ADP [cytosol] + H+ [cytosol] + Lactose [cytosol] + Phosphate [cytosol] | several | - | WP_003758274.1 and WP_003758943.1 and EL241_RS05420 | -
LYSt3r: L lysine transport out via proton antiport reversible | L-Lysine [cytosol] + H+ [extracellular space] → H+ [cytosol] + L-Lysine [extracellular space] | several | - | WP_003758751.1 | -
MALt4: Namalate symporter | L-Malate [extracellular space] + Sodium [extracellular space] → L-Malate [cytosol] + Sodium [cytosol] | several | - | WP_003757379.1 | -
MALTabc: Maltose transport via ABC system | ATP [cytosol] + H2O [cytosol] + Maltose [extracellular space] → ADP [cytosol] + H+ [cytosol] + Maltose [cytosol] + Phosphate [cytosol] | several | 3.6.3.19 | WP_003757514.1 and WP_003757517.1 and WP_003757519.1 | -
MALTHPabc | ATP [cytosol] + H2O [cytosol] + Maltoheptaose [extracellular space] → ADP [cytosol] + H+ [cytosol] + Maltoheptaose [cytosol] + Phosphate [cytosol] | several | - | - | -
MANpts: D-mannose transport via PEP:Pyr PTS | Phosphoenolpyruvate [cytosol] + D-Mannose [extracellular space] → D-Mannose 6-phosphate [cytosol] + Pyruvate [cytosol] | several | - | WP_003757393.1 or (WP_003754994.1 and WP_003757393.1 and EL241_RS09085) | -
MELIBabc: Melibiose transport via ABC system (import) | ATP [cytosol] + H2O [cytosol] + Melibiose [extracellular space] → ADP [cytosol] + H+ [cytosol] + Melibiose [cytosol] + Phosphate [cytosol] | several | - | - | -
METabc: L-methionine transport via ABC system | ATP [cytosol] + H2O [cytosol] + L-Methionine [extracellular space] → ADP [cytosol] + H+ [cytosol] + L-Methionine [cytosol] + Phosphate [cytosol] | several | - | (WP_003757348.1 and WP_003757350.1 and EL241_RS01640) or (EL241_RS11605 and WP_036108228.1 and EL241_RS11595) or (WP_003757707.1 and EL241_RS02595 and WP_040486687.1 and WP_040486688.1 and WP_040486689.1) | -
METSabc: L methionine S oxide transport via ABC system | ATP [cytosol] + H2O [cytosol] + L Methionine S oxide [extracellular space] → ADP [cytosol] + H+ [cytosol] + Phosphate [cytosol] + L Methionine S oxide [cytosol] | several | - | (EL241_RS11605 and WP_036108228.1 and EL241_RS11595) or (WP_003757707.1 and EL241_RS02595 and WP_040486687.1 and WP_040486688.1 and WP_040486689.1) | -
METSRabc: L methionine R oxide transport via ABC system | ATP [cytosol] + H2O [cytosol] + L methionine R oxide [extracellular space] → ADP [cytosol] + H+ [cytosol] + Phosphate [cytosol] + L methionine R oxide [cytosol] | several | - | (EL241_RS11605 and WP_036108228.1 and EL241_RS11595) or (WP_003757707.1 and EL241_RS02595 and WP_040486687.1 and WP_040486688.1 and WP_040486689.1) | -
MG2abc: Magnesium transport via ABC system | ATP [cytosol] + H2O [cytosol] + Magnesium [extracellular space] → ADP [cytosol] + H+ [cytosol] + Magnesium [cytosol] + Phosphate [cytosol] | several | 3.6.3.2 | EL241_RS08855 | -
MNabc: Manganese transport via ABC system | ATP [cytosol] + H2O [cytosol] + Mn2+ [extracellular space] → ADP [cytosol] + H+ [cytosol] + Mn2+ [cytosol] + Phosphate [cytosol] | several | 3.6.3.35 | WP_003756222.1 and WP_003756223.1 and WP_040486495.1 | -
MNLpts: Mannitol transport via PEP:Pyr PTS | Phosphoenolpyruvate [cytosol] + D-Mannitol [extracellular space] → D-Mannitol 1-phosphate [cytosol] + Pyruvate [cytosol] | several | - | WP_003754994.1 and WP_003756637.1 and EL241_RS09085 | -
MNt2: Manganese transport in via proton symport | H+ [extracellular space] + Mn2+ [extracellular space] → H+ [cytosol] + Mn2+ [cytosol] | several | - | EL241_RS08630 | -
NIabc: Nickel transport via ABC system | ATP [cytosol] + H2O [cytosol] + Nickel [extracellular space] → ADP [cytosol] + H+ [cytosol] + Nickel [cytosol] + Phosphate [cytosol] | several | 3.6.3.24 | - | -
NO2t2r: Nitrite transport in via proton symport, reversible | H+ [extracellular space] + Nitrite [extracellular space] ⇌ H+ [cytosol] + Nitrite [cytosol] | several | - | WP_040486849.1 | -
OCDCAt2pp: Octadecanoate transport via proton symport | H+ [periplasm] + Octadecanoate (n-C18:0) [periplasm] → H+ [cytosol] + Octadecanoate (n-C18:0) [cytosol] | several | - | - | -
PDIMAT: Pdima translocase | Phthiocerol dimycocerosate A (Mtb) [cytosol] → Phthiocerol dimycocerosate A (Mtb) [extracellular space] | several | - | - | -
PIabc: Phosphate transport via ABC system | ATP [cytosol] + H2O [cytosol] + Phosphate [extracellular space] → ADP [cytosol] + H+ [cytosol] + 2 Phosphate [cytosol] | several | 3.6.3.27 | pstB or (WP_003758888.1 and pstC and WP_003758893.1 and pstB) | -
PROabc: L-proline transport via ABC system | ATP [cytosol] + H2O [cytosol] + L-Proline [extracellular space] → ADP [cytosol] + H+ [cytosol] + Phosphate [cytosol] + L-Proline [cytosol] | several | - | WP_003755887.1 and WP_003755889.1 | -
RIBFLVt2: Riboflavin transport in via proton symport | H+ [extracellular space] + Riboflavin [extracellular space] → H+ [cytosol] + Riboflavin [cytosol] | several | - | EL241_RS04275 | -
SALCpts: Salicin transport via PEP:Pyr PTS | Phosphoenolpyruvate [cytosol] + Salicin [extracellular space] → Pyruvate [cytosol] + Salicin 6-phosphate [cytosol] | several | - | WP_003754994.1 and WP_003757609.1 and EL241_RS09085 | -
SERt2r: L serine reversible transport via proton symport | H+ [extracellular space] + L-Serine [extracellular space] ⇌ H+ [cytosol] + L-Serine [cytosol] | several | - | EL241_RS02410 | -
SPMDabc: Spermidine transport via ABC system | ATP [cytosol] + H2O [cytosol] + Spermidine [extracellular space] → ADP [cytosol] + H+ [cytosol] + Phosphate [cytosol] + Spermidine [cytosol] | several | 3.6.3.31 | - | -
St: Sulfur diffusion | Sulfur [extracellular space] ⇌ Sulfur [cytosol] | several | - | none (spontaneous) | -
SUCCt2b: Succinate efflux via proton symport | H+ [cytosol] + Succinate [cytosol] → H+ [extracellular space] + Succinate [extracellular space] | several | - | WP_003755025.1 | -
SUCpts: Sucrose transport via PEP:Pyr PTS | Phosphoenolpyruvate [cytosol] + Sucrose [extracellular space] → Pyruvate [cytosol] + Sucrose 6-phosphate [cytosol] | several | - | WP_003754994.1 and WP_003756139.1 and EL241_RS09085 | -
TAURabc: Taurine transport via ABC system | ATP [cytosol] + H2O [cytosol] + Taurine [extracellular space] → ADP [cytosol] + H+ [cytosol] + Phosphate [cytosol] + Taurine [cytosol] | several | 3.6.3.36 | WP_003757537.1 and WP_003757538.1 and WP_003757540.1 | -
THMDt2: Thymidine transport in via proton symport | H+ [extracellular space] + Thymidine [extracellular space] → H+ [cytosol] + Thymidine [cytosol] | several | - | EL241_RS02945 | -
TTDCAt2pp: Tetradecanoate transport via proton symport | H+ [periplasm] + Tetradecanoate (n-C14:0) [periplasm] → H+ [cytosol] + Tetradecanoate (n-C14:0) [cytosol] | several | - | - | -
URAt2: Uracil transport in via proton symport | H+ [extracellular space] + Uracil [extracellular space] → H+ [cytosol] + Uracil [cytosol] | several | - | WP_003758562.1 | -
URATEt_1: Urate permease | H+ [extracellular space] + Urate [extracellular space] ⇌ H+ [cytosol] + Urate [cytosol] | several | - | WP_003755353.1 or WP_003758469.1 | -
XANt2: Xanthine transport in via proton symport | H+ [extracellular space] + Xanthine [extracellular space] → H+ [cytosol] + Xanthine [cytosol] | several | - | WP_003758469.1 | -
XYLt2: D-xylose transport in via proton symport | H+ [extracellular space] + D-Xylose [extracellular space] → H+ [cytosol] + D-Xylose [cytosol] | several | - | - | -
Cuabc: Copper transport via ABC system | ATP [cytosol] + H2O [cytosol] + Cu2+ [extracellular space] → ADP [cytosol] + Cu2+ [cytosol] + H+ [cytosol] + Phosphate [cytosol] | several | 3.6.3.4 | - | -
Cut1: Copper export via ATPase | ATP [cytosol] + Cu2+ [cytosol] + H2O [cytosol] → ADP [cytosol] + H+ [cytosol] + Phosphate [cytosol] + Cu2+ [extracellular space] | several | 3.6.3.4 | WP_003758196.1 or WP_003758534.1 or WP_003758535.1 | -
FORt2: Formate transport in via proton symport | Formate [extracellular space] + H+ [extracellular space] → Formate [cytosol] + H+ [cytosol] | several | - | WP_040486849.1 | -
FORt3: Formate transport out via proton antiport | Formate [cytosol] + H+ [extracellular space] → H+ [cytosol] + Formate [extracellular space] | several | - | WP_040486849.1 | -
ZN2t4: Zinc transport out via antiport | Zinc [cytosol] + H+ [extracellular space] + Potassium [extracellular space] → H+ [cytosol] + Potassium [cytosol] + Zinc [extracellular space] | several | - | EL241_RS12550 | -
ZNabc: Zinc transport via ABC system | ATP [cytosol] + H2O [cytosol] + Zinc [extracellular space] → ADP [cytosol] + H+ [cytosol] + Phosphate [cytosol] + Zinc [cytosol] | several | 3.6.3.5 | (WP_003756222.1 and WP_003756223.1 and WP_040486495.1) or (EL241_RS00445 and WP_003756576.1 and WP_003756578.1) | -